L-threonine biosynthesis in Marinobacter lipolyticus SM19

Class: Amino-acid biosynthesis. Proteins placed by automatic annotation (unreviewed entries).

Sub-pathway: L-threonine from L-aspartate
Step 1 of 5: aspartate kinase (EC 2.7.2.4). Genes: MARLIPOL_16304 (R8AXA6)
  L-aspartate + ATP = 4-phospho-L-aspartate + ADP [RHEA:23776]
Step 2 of 5: aspartate-semialdehyde dehydrogenase (EC 1.2.1.11). Genes: asd (MARLIPOL_07954, R8B261)
  L-aspartate 4-semialdehyde + phosphate + NADP(+) = 4-phospho-L-aspartate + NADPH + H(+) [RHEA:24284]
Step 3 of 5: homoserine dehydrogenase (EC 1.1.1.3). Genes: MARLIPOL_13544 (R8AYP6)
  L-homoserine + NAD(+) = L-aspartate 4-semialdehyde + NADH + H(+) [RHEA:15757]
Step 5 of 5: threonine synthase (EC 4.2.3.1). Genes: MARLIPOL_13539 (R8AYY3)
  O-phospho-L-homoserine + H2O = L-threonine + phosphate [RHEA:10840]
